# Pyruvate metabolism - Bacillus toyonensis
KEGG pathway bty00620
Organism: Bacillus toyonensis (Prokaryotes > Bacteria > Bacilli > Bacillus)
Genes are placed on KEGG's reference pathway by orthology. The organism may not use every step.
Class: Metabolism > Carbohydrate metabolism

Pyruvate oxidation, pyruvate => acetyl-CoA (module M00307, complete in this genome)
(1) Pyruvate + Thiamin diphosphate => 2-(alpha-Hydroxyethyl)thiamine diphosphate. Pyruvate + Thiamin diphosphate <=> 2-(alpha-Hydroxyethyl)thiamine diphosphate + CO2 (R00014, EC 1.2.4.1). Catalysed by pyruvate dehydrogenase E1 component subunit alpha: Btoyo_1217; pyruvate dehydrogenase E1 component subunit beta: Btoyo_1216.
(2) 2-(alpha-Hydroxyethyl)thiamine diphosphate + Enzyme N6-(lipoyl)lysine <=> [Dihydrolipoyllysine-residue acetyltransferase] S-acetyldihydrolipoyllysine + Thiamin diphosphate (R03270, EC 1.2.4.1). Catalysed by pyruvate dehydrogenase E1 component subunit alpha: Btoyo_1217; pyruvate dehydrogenase E1 component subunit beta: Btoyo_1216.
(3) [Dihydrolipoyllysine-residue acetyltransferase] S-acetyldihydrolipoyllysine <=> Acetyl-CoA + Enzyme N6-(dihydrolipoyl)lysine. Acetyl-CoA + Enzyme N6-(dihydrolipoyl)lysine <=> CoA + [Dihydrolipoyllysine-residue acetyltransferase] S-acetyldihydrolipoyllysine (R02569, EC 2.3.1.12). Catalysed by pyruvate dehydrogenase E2 component (dihydrolipoyllysine-residue acetyltransferase): Btoyo_0062, Btoyo_1215.
  Alternative to steps 1-3: Pyruvate => Acetyl-CoA. Pyruvate + CoA + NAD+ <=> Acetyl-CoA + CO2 + NADH + H+ (R00209, EC 1.2.1.104). Catalysed by pyruvate dehydrogenase E1 component subunit alpha: Btoyo_1217; pyruvate dehydrogenase E1 component subunit beta: Btoyo_1216; dihydrolipoyl dehydrogenase: Btoyo_0061, Btoyo_1214, Btoyo_1405; pyruvate dehydrogenase E2 component (dihydrolipoyllysine-residue acetyltransferase): Btoyo_0062, Btoyo_1215. Alternatively: 2 Reduced ferredoxin + Acetyl-CoA + CO2 + 2 H+ <=> 2 Oxidized ferredoxin + Pyruvate + CoA (R01196, EC 1.2.7.11). Catalysed by 2-oxoglutarate/2-oxoacid ferredoxin oxidoreductase subunit alpha: Btoyo_1009; 2-oxoglutarate/2-oxoacid ferredoxin oxidoreductase subunit beta: Btoyo_1008.
(4) Enzyme N6-(dihydrolipoyl)lysine <=> Enzyme N6-(lipoyl)lysine. Enzyme N6-(dihydrolipoyl)lysine + NAD+ <=> Enzyme N6-(lipoyl)lysine + NADH + H+ (R07618, EC 1.8.1.4). Catalysed by dihydrolipoyl dehydrogenase: Btoyo_0061, Btoyo_1214, Btoyo_1405.

Phosphate acetyltransferase-acetate kinase pathway, acetyl-CoA => acetate (module M00579, complete in this genome)
(1) Acetyl-CoA <=> Acetyl phosphate. Acetyl-CoA + Orthophosphate <=> CoA + Acetyl phosphate (R00230, EC 2.3.1.8). Catalysed by phosphate acetyltransferase: Btoyo_2583.
(2) Acetyl phosphate <=> Acetate. ATP + Acetate <=> ADP + Acetyl phosphate (R00315, EC 2.7.2.1). Catalysed by acetate kinase: Btoyo_1874.

Further reactions
  Oxaloacetate <=> (S)-Malate. (S)-Malate + NAD+ <=> Oxaloacetate + NADH + H+ (R00342, EC 1.1.1.37). Catalysed by malate dehydrogenase: Btoyo_1829.
  Phosphoenolpyruvate => Pyruvate. ATP + Pyruvate <=> ADP + Phosphoenolpyruvate (R00200, EC 2.7.1.40). Catalysed by pyruvate kinase: Btoyo_0552, Btoyo_1835.
  Pyruvate => Acetyl phosphate. Pyruvate + Orthophosphate + Oxygen <=> Acetyl phosphate + Hydrogen peroxide + CO2 (R00207, EC 1.2.3.3). Catalysed by pyruvate oxidase: Btoyo_4957.
  Acetyl-CoA + Formate <=> Pyruvate. Acetyl-CoA + Formate <=> CoA + Pyruvate (R00212, EC 2.3.1.54). Catalysed by formate C-acetyltransferase: Btoyo_3171.
  Acetate <=> Acetyl adenylate. ATP + Acetate <=> Diphosphate + Acetyl adenylate (R00316, EC 6.2.1.1). Catalysed by acetyl-CoA synthetase: Btoyo_1882, Btoyo_1900.
  Acetyl adenylate <=> Acetyl-CoA. Acetyl adenylate + CoA <=> AMP + Acetyl-CoA (R00236, EC 6.2.1.1). Catalysed by acetyl-CoA synthetase: Btoyo_1882, Btoyo_1900.
  Acetyl-CoA => Acetoacetyl-CoA. 2 Acetyl-CoA <=> CoA + Acetoacetyl-CoA (R00238, EC 2.3.1.9). Catalysed by acetyl-CoA C-acetyltransferase: Btoyo_0833, Btoyo_1267, Btoyo_2546.
  Acetyl-CoA => (S)-Malate. (S)-Malate + CoA <=> Acetyl-CoA + H2O + Glyoxylate (R00472, EC 2.3.3.9). Catalysed by malate synthase: Btoyo_3767.
  (S)-Malate <=> Pyruvate. (S)-Malate + NAD+ <=> Pyruvate + CO2 + NADH + H+ (R00214, EC 1.1.1.38). Catalysed by malate dehydrogenase (oxaloacetate-decarboxylating): Btoyo_1840, Btoyo_3257, Btoyo_4372.
  Pyruvate => Oxaloacetate. ATP + Pyruvate + HCO3- <=> ADP + Orthophosphate + Oxaloacetate (R00344, EC 6.4.1.1). Catalysed by pyruvate carboxylase: Btoyo_1193.
  Acetyl-CoA => Malonyl-CoA. ATP + Acetyl-CoA + HCO3- <=> ADP + Orthophosphate + Malonyl-CoA (R00742, EC 6.4.1.2). Catalysed by acetyl-CoA carboxylase, biotin carboxylase subunit: Btoyo_1427; acetyl-CoA carboxylase carboxyl transferase subunit alpha: Btoyo_0442, Btoyo_1837; acetyl-CoA carboxylase carboxyl transferase subunit beta: Btoyo_1838; acetyl-CoA carboxylase biotin carboxyl carrier protein: Btoyo_1428.
  Acetyl-CoA => alpha-Isopropylmalate. alpha-Isopropylmalate + CoA <=> Acetyl-CoA + 3-Methyl-2-oxobutanoic acid + H2O (R01213, EC 2.3.3.13). Catalysed by 2-isopropylmalate synthase: Btoyo_4042.
  (R)-Lactate => Pyruvate. (R)-Lactate + 2 Ferricytochrome c <=> Pyruvate + 2 Ferrocytochrome c + 2 H+ (R00197, EC 1.1.2.4). Catalysed by D-lactate dehydrogenase (cytochrome): Btoyo_0729.
  Oxaloacetate <=> Phosphoenolpyruvate. ATP + Oxaloacetate <=> ADP + Phosphoenolpyruvate + CO2 (R00341, EC 4.1.1.49). Catalysed by phosphoenolpyruvate carboxykinase (ATP): Btoyo_2004.
  Phosphoenolpyruvate => Pyruvate. Nucleoside triphosphate + Pyruvate <=> NDP + Phosphoenolpyruvate (R02320, EC 2.7.1.40). Catalysed by pyruvate kinase: Btoyo_0552, Btoyo_1835.
  (S)-Malate <=> Fumarate. (S)-Malate <=> Fumarate + H2O (R01082, EC 4.2.1.2). Catalysed by fumarate hydratase, class I: Btoyo_3145; fumarate hydratase, class II: Btoyo_4344.
  (S)-Malate <=> Oxaloacetate. (S)-Malate + FAD <=> Oxaloacetate + FADH2 (R01257, EC 1.1.5.4). Catalysed by malate dehydrogenase (quinone): Btoyo_0254.
  (S)-Lactate <=> Pyruvate. (S)-Lactate + NAD+ <=> Pyruvate + NADH + H+ (R00703, EC 1.1.1.27). Catalysed by L-lactate dehydrogenase: Btoyo_2113, Btoyo_2237, Btoyo_4503.
  Acetaldehyde <=> Acetyl-CoA. Acetaldehyde + CoA + NAD+ <=> Acetyl-CoA + NADH + H+ (R00228, EC 1.2.1.10). Catalysed by acetaldehyde dehydrogenase / alcohol dehydrogenase: Alcohol dehydrogenase (Btoyo_1608).
  Acetaldehyde <=> Acetate. Acetaldehyde + NAD+ + H2O <=> Acetate + NADH + H+ (R00710, EC 1.2.1.3). Catalysed by aldehyde dehydrogenase (NAD+): Btoyo_0116, Btoyo_0767, Btoyo_3622, Btoyo_3925.
  Ethanol <=> Acetaldehyde. Ethanol + NAD+ <=> Acetaldehyde + NADH + H+ (R00754, EC 1.1.1.1). Catalysed by acetaldehyde dehydrogenase / alcohol dehydrogenase: Alcohol dehydrogenase; alcohol dehydrogenase, propanol-preferring: Btoyo_4848.
  (R)-S-Lactoylglutathione => (R)-Lactate. (R)-S-Lactoylglutathione + H2O <=> Glutathione + (R)-Lactate (R01736, EC 3.1.2.6). Catalysed by hydroxyacylglutathione hydrolase: Btoyo_1504.
  Methylglyoxal <=> (S)-Lactaldehyde. (S)-Lactaldehyde + NADP+ <=> Methylglyoxal + NADPH + H+ (R02260, EC 1.1.1.283). Catalysed by methylglyoxal/glyoxal reductase: Btoyo_1342, Btoyo_2297, Btoyo_2898.
  (R)-S-Lactoylglutathione <=> Methylglyoxal. (R)-S-Lactoylglutathione <=> Glutathione + Methylglyoxal (R02530, EC 4.4.1.5). Catalysed by lactoylglutathione lyase: Btoyo_0249, Btoyo_0460, Btoyo_0570, Btoyo_2424, Btoyo_4684.

Other genes on the map
  Btoyo_2149: Glyoxylate reductase / Hydroxypyruvate reductase / 2-ketoaldonate reductase, broad specificity [K00090; EC 1.1.1.79, 1.1.1.81, 1.1.1.215]

Modules complete in this genome
  Phosphate acetyltransferase-acetate kinase pathway, acetyl-CoA => acetate (M00579)
  Pyruvate oxidation, pyruvate => acetyl-CoA (M00307)
